EMBL GEMs Chitinophaga niabensis DSM 24787: Aromatic Compounds Degradation, B Ketoadipate pathway
Organism: Chitinophaga niabensis DSM 24787
5 reactions and 2 genes.
The model file names no subsystems; reactions are grouped by the subsystem or pathway that their identifiers have in BiGG, VMH, KEGG or MetaCyc, so a group may be only a fragment of its pathway.

- 3-Dehydroshikimate -> H2O + 3,4-Dihydroxybenzoate in the cytosol. Dehydroshikimate dehydratase (EC 4.2.1.118), encoded by WP_074238007.1.
- O2 + 3,4-Dihydroxybenzoate -> 2 H+ + Cis,cis-Butadiene-1,2,4-tricarboxylate in the cytosol. Protocatechuate 3 4 dioxygenase (EC 1.13.11.3), no gene assigned.
- H+ + Cis,cis-Butadiene-1,2,4-tricarboxylate -> 4-Carboxymuconolactone in the cytosol. MUCCY kt (EC 5.5.1.2), no gene assigned.
- H2O + 5-Oxo-4,5-dihydrofuran-2-acetate -> H+ + 3-Oxoadipate in the cytosol. 3-oxoadipate enol-lactone hydrolase (EC 3.1.1.24), encoded by WP_074238868.1.
- Succinyl-CoA + 3-Oxoadipate -> 3-Oxoadipyl-CoA + Succinate in the cytosol. 3-oxoadipate CoA-transferase (EC 2.8.3.6), no gene assigned.